Organism: Homo sapiens

Predicted complexes listed under this subunit:
AXDND1, [this subunit] [hu.MAP3]

Subunit: SLC32A1